One subsystem of AGORA2 Actinomyces oris T14V, a genome-scale metabolic model of Actinomyces oris T14V, version 2.01: 18 reactions and 5 genes.

reaction | equation | compartment | EC | gene rule | PMID
Hydrolysis of L-alanyl-L-aspartate | L-alanyl-L-aspartate + Water ⇌ L-alanine + L-aspartate | cytosol | 3.4.11.23 | (Actinomyces_oris_T14V__.RAST.CDS.416 or Actinomyces_oris_T14V__.RAST.CDS.2205) or Actinomyces_oris_T14V__.RAST.CDS.2225 or (Actinomyces_oris_T14V__.RAST.CDS.2372 or Actinomyces_oris_T14V__.RAST.CDS.1892) | -
Hydrolysis of L-alanyl-L-glutamine | L-alanyl-L-glutamine + Water ⇌ L-alanine + L-glutamine | cytosol | 3.4.11.23 | (Actinomyces_oris_T14V__.RAST.CDS.2205 or Actinomyces_oris_T14V__.RAST.CDS.416) or Actinomyces_oris_T14V__.RAST.CDS.2225 or (Actinomyces_oris_T14V__.RAST.CDS.2372 or Actinomyces_oris_T14V__.RAST.CDS.1892) | -
Hydrolysis of L-alanyl-L-glutamate | L-alanyl-L-glutamate + Water ⇌ L-alanine + L-glutamate | cytosol | 3.4.11.23 | (Actinomyces_oris_T14V__.RAST.CDS.416 or Actinomyces_oris_T14V__.RAST.CDS.2205) or Actinomyces_oris_T14V__.RAST.CDS.2225 or (Actinomyces_oris_T14V__.RAST.CDS.1892 or Actinomyces_oris_T14V__.RAST.CDS.2372) | -
Hydrolysis of L-alanylglycine | L-alanylglycine + Water ⇌ L-alanine + Glycine | cytosol | 3.4.11.23 | (Actinomyces_oris_T14V__.RAST.CDS.416 or Actinomyces_oris_T14V__.RAST.CDS.2205) or Actinomyces_oris_T14V__.RAST.CDS.2225 or (Actinomyces_oris_T14V__.RAST.CDS.1892 or Actinomyces_oris_T14V__.RAST.CDS.2372) | -
Hydrolysis of L-alanyl-L-histidine | L-alanyl-L-histidine + Water ⇌ L-alanine + L-histidine | cytosol | 3.4.11.23 | (Actinomyces_oris_T14V__.RAST.CDS.2205 or Actinomyces_oris_T14V__.RAST.CDS.416) or Actinomyces_oris_T14V__.RAST.CDS.2225 or (Actinomyces_oris_T14V__.RAST.CDS.1892 or Actinomyces_oris_T14V__.RAST.CDS.2372) | -
Hydrolysis of L-alanyl-L-leucine | L-alanyl-L-leucine + Water ⇌ L-alanine + L-leucine | cytosol | 3.4.11.23 | (Actinomyces_oris_T14V__.RAST.CDS.2205 or Actinomyces_oris_T14V__.RAST.CDS.416) or Actinomyces_oris_T14V__.RAST.CDS.2225 or (Actinomyces_oris_T14V__.RAST.CDS.2372 or Actinomyces_oris_T14V__.RAST.CDS.1892) | -
Hydrolysis of L-alanyl-L-threonine | L-alanyl-L-threonine + Water ⇌ L-alanine + L-threonine | cytosol | 3.4.11.23 | (Actinomyces_oris_T14V__.RAST.CDS.2205 or Actinomyces_oris_T14V__.RAST.CDS.416) or Actinomyces_oris_T14V__.RAST.CDS.2225 or (Actinomyces_oris_T14V__.RAST.CDS.1892 or Actinomyces_oris_T14V__.RAST.CDS.2372) | -
Hydrolysis of L-methionyl-L-alanine | Water + L-methionyl-L-alanine ⇌ L-alanine + L-methionine | cytosol | 3.4.11.23 | (Actinomyces_oris_T14V__.RAST.CDS.416 or Actinomyces_oris_T14V__.RAST.CDS.2205) or Actinomyces_oris_T14V__.RAST.CDS.2225 or (Actinomyces_oris_T14V__.RAST.CDS.1892 or Actinomyces_oris_T14V__.RAST.CDS.2372) | -
Hydrolysis of Glycyl-L-methionine | Glycyl-L-methionine + Water ⇌ Glycine + L-methionine | cytosol | 3.4.11.23 | (Actinomyces_oris_T14V__.RAST.CDS.416 or Actinomyces_oris_T14V__.RAST.CDS.2205) or Actinomyces_oris_T14V__.RAST.CDS.2225 or (Actinomyces_oris_T14V__.RAST.CDS.2372 or Actinomyces_oris_T14V__.RAST.CDS.1892) | -
Hydrolysis of Glycyl-L-asparagine | Glycyl-L-asparagine + Water ⇌ L-asparagine + Glycine | cytosol | 3.4.11.23 | (Actinomyces_oris_T14V__.RAST.CDS.2205 or Actinomyces_oris_T14V__.RAST.CDS.416) or Actinomyces_oris_T14V__.RAST.CDS.2225 or (Actinomyces_oris_T14V__.RAST.CDS.1892 or Actinomyces_oris_T14V__.RAST.CDS.2372) | -
Hydrolysis of Glycyl-L-aspartate | Glycyl-L-aspartate + Water ⇌ L-aspartate + Glycine | cytosol | 3.4.11.23 | (Actinomyces_oris_T14V__.RAST.CDS.416 or Actinomyces_oris_T14V__.RAST.CDS.2205) or Actinomyces_oris_T14V__.RAST.CDS.2225 or (Actinomyces_oris_T14V__.RAST.CDS.1892 or Actinomyces_oris_T14V__.RAST.CDS.2372) | -
Hydrolysis of Glycyl-L-glutamine | Glycyl-L-glutamine + Water ⇌ L-glutamine + Glycine | cytosol | 3.4.11.23 | (Actinomyces_oris_T14V__.RAST.CDS.2205 or Actinomyces_oris_T14V__.RAST.CDS.416) or Actinomyces_oris_T14V__.RAST.CDS.2225 or (Actinomyces_oris_T14V__.RAST.CDS.1892 or Actinomyces_oris_T14V__.RAST.CDS.2372) | -
Hydrolysis of Glycyl-L-glutamate | Glycyl-L-glutamate + Water ⇌ L-glutamate + Glycine | cytosol | 3.4.11.23 | (Actinomyces_oris_T14V__.RAST.CDS.416 or Actinomyces_oris_T14V__.RAST.CDS.2205) or Actinomyces_oris_T14V__.RAST.CDS.2225 or (Actinomyces_oris_T14V__.RAST.CDS.2372 or Actinomyces_oris_T14V__.RAST.CDS.1892) | -
Hydrolysis of Glycylleucine | Glycylleucine + Water ⇌ Glycine + L-leucine | cytosol | 3.4.11.2 | (Actinomyces_oris_T14V__.RAST.CDS.416 or Actinomyces_oris_T14V__.RAST.CDS.2205) or Actinomyces_oris_T14V__.RAST.CDS.2225 or (Actinomyces_oris_T14V__.RAST.CDS.2372 or Actinomyces_oris_T14V__.RAST.CDS.1892) | -
Hydrolysis of Glycylphenylalanine | Glycylphenylalanine + Water ⇌ Glycine + L-phenylalanine | cytosol | 3.4.11.2 | (Actinomyces_oris_T14V__.RAST.CDS.416 or Actinomyces_oris_T14V__.RAST.CDS.2205) or Actinomyces_oris_T14V__.RAST.CDS.2225 or (Actinomyces_oris_T14V__.RAST.CDS.1892 or Actinomyces_oris_T14V__.RAST.CDS.2372) | -
Hydrolysis of Prolylglycine | Glycylproline + Water ⇌ Glycine + L-proline | cytosol | 3.4.13.18 | (Actinomyces_oris_T14V__.RAST.CDS.416 or Actinomyces_oris_T14V__.RAST.CDS.2205) or Actinomyces_oris_T14V__.RAST.CDS.2225 or (Actinomyces_oris_T14V__.RAST.CDS.2372 or Actinomyces_oris_T14V__.RAST.CDS.1892) | -
Hydrolysis of Glycyl-L-tyrosine | Glycyl-L-tyrosine + Water ⇌ Glycine + L-tyrosine | cytosol | 3.4.11.23 | (Actinomyces_oris_T14V__.RAST.CDS.2205 or Actinomyces_oris_T14V__.RAST.CDS.416) or Actinomyces_oris_T14V__.RAST.CDS.2225 or (Actinomyces_oris_T14V__.RAST.CDS.2372 or Actinomyces_oris_T14V__.RAST.CDS.1892) | -
Gly-Cys aminopeptidase | Gly-Cys + Water → L-cysteine + Glycine | cytosol | - | (Actinomyces_oris_T14V__.RAST.CDS.2205 or Actinomyces_oris_T14V__.RAST.CDS.416) or Actinomyces_oris_T14V__.RAST.CDS.2225 or (Actinomyces_oris_T14V__.RAST.CDS.1892 or Actinomyces_oris_T14V__.RAST.CDS.2372) | -

Genes: Actinomyces_oris_T14V__.RAST.CDS.416, Actinomyces_oris_T14V__.RAST.CDS.2205, Actinomyces_oris_T14V__.RAST.CDS.2225, Actinomyces_oris_T14V__.RAST.CDS.2372, Actinomyces_oris_T14V__.RAST.CDS.1892

Subsystem: Peptide metabolism